Organism: Daejeonella rubra. Proteins placed by automatic annotation (unreviewed entries).

Sub-pathway: sn-glycerol 3-phosphate from glycerol
Step 1 of 1: glycerol kinase (EC 2.7.1.30). Genes: glpK (SAMN05421813_10149, A0A1G9LQF1)
  glycerol + ATP = sn-glycerol 3-phosphate + ADP + H(+) [RHEA:21644]

Pathway: glycerol degradation via glycerol kinase pathway (polyol metabolism) in Daejeonella rubra.
